Organism: Ananas comosus
Source: MapMan bin assignment (PLAZA 5.0)

Genes assigned to this bin (1):
- Aco012337

MapMan bin: Protein modification > glycosylation > O-linked glycosylation > hydroxyproline O-linked glycosylation > arabinosyltransferase (RRA)
Identifier: 18.1.2.1.4
Parent bin: Protein modification > glycosylation > O-linked glycosylation > hydroxyproline O-linked glycosylation
